IAA biosynthesis II

Organism: Glycine soja
Source: Plant Reactome R-GSO-1119580; GO: indoleacetic acid conjugate metabolic process (GO:0033473)

Inferred computationally, by protein orthology, from the curated rice pathway; names of forms and residue numbers follow that pathway's proteins.

Parent pathway: Hormone signaling, transport, and metabolism

Steps (the source gives no order):

1. indole-3-acetyl-ala+H2O->indole-3-acetate+L-alanine
Reaction: indole-3-acetyl-ala + H2O → IAA + L-Ala
Takes place in: cytosol
Catalysed by: IAA-amino acid hydrolase, hydrolase activity, acting on carbon-nitrogen (but not peptide) bonds, in linear amides (EC 3.5.1)
Where:
  indole-3-acetyl-ala = N-(indole-3-acetyl)-L-alanine
  IAA = indole-3-acetic acid
  L-Ala = L-alanine zwitterion
  IAA-amino acid hydrolase = any of Homologues of IAA-amino acid hydrolase ILR1-like 1, LOC114410211, Homologues of IAA-amino acid hydrolase ILR1-like 6
  Homologues of IAA-amino acid hydrolase ILR1-like 1 = any of LOC114422338, LOC114422339, LOC114422340, LOC114388050, LOC114417964, LOC114376405
  Homologues of IAA-amino acid hydrolase ILR1-like 6 = any of LOC114410401, LOC114415427

2. indole-3-acetyl-leu+H2O->indole-3-acetate+L-leucine
Reaction: indole-3-acetyl-leu + H2O → L-Leu + IAA
Takes place in: cytosol
Where:
  indole-3-acetyl-leu = N-(indole-3-acetyl)-L-leucine
  L-Leu = L-leucine zwitterion

Genes (9): LOC114376405, LOC114388050, LOC114410211, LOC114410401, LOC114415427, LOC114417964, LOC114422338, LOC114422339, LOC114422340